# AA102G00007 targets

Organism: Aethionema arabicum
Source: PlantRegMap
Method: promoter scan with the factor's binding motif, no further support

Genes with the motif in their promoter (315):
AA3G00240 AA40G00304 AA14G00046 AA2G00246 AA627G00001 AA61G00060 AA53G00410 AA57G00311 AA11G00026 AA15G00226 AA114G00023 AA62G00069 AA31G00158 AA93G00238 AA32G00665 AA31G00626 AA10G00213 AA246G00011 AA25G00008 AA3G00024 AA57G00368 AA15G00222 AA439G00002 AA18G00020 AA20G00067
AA32G00441 AA6G00031 AA50G00005 AA90G00019 AA154G00001 AA87G00163 AA39G00654 AA39G00593 AA70G00022 AA63G00052 AA60G00119 AA40G00015 AA48G00025 AA15G00230 AA3G00009 AA19G00475 AA61G00642 AA202G00004 AA102G00263 AA54G00264 AA669G00001 AA24G00021 AA53G00698 AA54G00093 AA37G00004
AA348G00002 AA575G00002 AA15G00221 AA57G00307 AA44G00138 AA8G00119 AA6G00027 AA46G00080 AA61G00338 AA39G00012 AA18G00175 AA58G00015 AA58G00012 AA21G00431 AA39G00817 AA19G00365 AA11G00014 AA46G00094 AA61G00318 AA18G00098 AA37G00011 AA39G00679 AA61G00032 AA10G00449 AA3G00241
AA491G00006 AA48G00039 AA65G00139 AA8G00293 AA54G00266 AA65G00074 AA15G00229 AA65G00339 AA40G00160 AA128G00005 AA44G00435 AA135G00008 AA12G00142 AA90G00057 AA5G00292 AA3G00086 AA27G00212 AA21G00057 AA3G00100 AA31G00489 AA22G00108 AA6G00281 AA246G00009 AA8G00292 AA60G00143
AA29G00324 AA9G00103 AA39G00522 AA31G00403 AA21G00302 AA3G00064 AA8G00111 AA336G00012 AA1G00145 AA32G00988 AA30G00236 AA68G00029 AA4G00065 AA24G00050 AA31G00845 AA31G00305 AA18G00038 AA32G00556 AA1G00033 AA25G00074 AA56G00087 AA5G00242 AA1938G00001 AA24G00025 AA61G00611
AA35G00035 AA26G00046 AA65G00005 AA28G00027 AA19G00256 AA39G00306 AA41G00036 AA57G00158 AA44G00358 AA17G00086 AA50G00023 AA54G00064 AA3G00048 AA13G00035 AA57G00342 AA61G00354 AA31G00708 AA57G00118 AA26G00591 AA31G00369 AA120G00005 AA53G00683 AA26G00587 AA15G00067 AA24G00045
AA15G00223 AA15G00224 AA18G00119 AA29G00323 AA665G00002 AA1G00092 AA44G00708 AA17G00076 AA65G00329 AA42G00002 AA32G00395 AA12G00116 AA6G00305 AA18G00212 AA58G00031 AA61G00337 AA15G00220 AA54G00074 AA251G00001 AA290G00001 AA7G00146 AA53G00258 AA337G00005 AA131G00003 AA59G00015
AA18G00064 AA53G00051 AA2G00235 AA40G00216 AA420G00005 AA99G00011 AA1016G00005 AA1304G00001 AA87G00350 AA43G00005 AA93G00209 AA46G00079 AA30G00307 AA39G00620 AA118G00070 AA87G00271 AA93G00234 AA193G00005 AA44G00013 AA15G00225 AA39G00449 AA61G00667 AA60G00034 AA61G00332 AA44G00576
AA10G00468 AA128G00001 AA26G00570 AA19G00089 AA371G00002 AA102G00226 AA33G00217 AA103G00003 AA54G00113 AA30G00202 AA31G00857 AA3G00049 AA1015G00001 AA53G00745 AA33G00094 AA93G00101 AA17G00042 AA30G00008 AA57G00391 AA123G00111 AA204G00010 AA103G00006 AA26G00575 AA87G00239 AA15G00158
AA26G00366 AA96G00103 AA87G00219 AA87G00306 AA40G00073 AA39G00517 AA9G00017 AA19G00305 AA14G00090 AA93G00014 AA102G00132 AA1G00078 AA124G00002 AA61G00135 AA592G00003 AA18G00060 AA87G00405 AA3G00148 AA60G00023 AA16G00064 AA37G00191 AA25G00087 AA54G00262 AA25G00035 AA53G01205
AA50G00058 AA31G00763 AA198G00003 AA61G00312 AA15G00202 AA60G00017 AA11G00037 AA166G00006 AA87G00030 AA15G00228 AA49G00007 AA32G00091 AA123G00158 AA19G00258 AA61G00376 AA53G00791 AA39G00779 AA54G00186 AA39G00390 AA420G00007 AA32G01172 AA32G00344 AA57G00522 AA3G00278 AA30G00183
AA655G00001 AA18G00239 AA5G00172 AA131G00035 AA224G00008 AA53G00867 AA10G00197 AA32G01153 AA148G00004 AA1G00030 AA44G00003 AA40G00049 AA44G00197 AA102G00302 AA31G00457 AA61G00517 AA96G00097 AA305G00004 AA33G00093 AA19G00431 AA68G00026 AA102G00048 AA31G00687 AA25G00165 AA18G00039
AA40G00329 AA36G00050 AA10G00474 AA39G00339 AA29G00078 AA5G00032 AA104G00009 AA32G00721 AA15G00231 AA19G00334 AA18G00019 AA15G00083 AA15G00227 AA119G00021 AA2G00222
